# RNA polymerase - Streptococcus milleri
KEGG pathway smie03020
Organism: Streptococcus milleri (Prokaryotes > Bacteria > Bacilli > Streptococcus)
The steps and any description are KEGG's general ones. This genome's genes are matched to them by orthology.
Class: Genetic Information Processing > Transcription

Genes
  rpoB (NCTC11169_00186): DNA-directed RNA polymerase subunit beta [K03043; EC 2.7.7.6]
  rpoC (NCTC11169_00187): DNA-directed RNA polymerase subunit beta' [K03046; EC 2.7.7.6]
  rpoA (NCTC11169_01735): DNA-directed RNA polymerase subunit alpha [K03040; EC 2.7.7.6]
  rpoZ (NCTC11169_00364): DNA-directed RNA polymerase subunit omega [K03060; EC 2.7.7.6]
  rpoE (NCTC11169_01489): DNA-directed RNA polymerase subunit delta [K03048]
